KBase model GCF_000091665.1: Folate biosynthesis
Organism: Methanocaldococcus jannaschii DSM 2661
10 reactions and 2 genes.
The model file names no subsystems; reactions are grouped by the subsystem or pathway that their identifiers have in BiGG, VMH, KEGG or MetaCyc, so a group may be only a fragment of its pathway.

1. chorismate:L-glutamine aminotransferase (rxn01257_c0), EC 2.6.1.85
   L-Glutamine + Chorismate <-> L-Glutamate + ADC  (cytosol)
   Genes: MJ_RS01260

2. 7,8-dihydropteroate:L-glutamate ligase (ADP-forming) (rxn01603_c0), EC 6.3.2.12, 6.3.2.17
   ATP + L-Glutamate + Dihydropteroate -> ADP + Phosphate + H+ + Dihydrofolate  (cytosol)

3. 4-amino-4-deoxychorismate pyruvate-lyase (rxn03841_c0), EC 4.1.3.38
   ADC -> Pyruvate + H+ + ABEE  (cytosol)

4. 2-amino-4-hydroxy-6-hydroxymethyl-7,8-dihydropteridine:4-aminobenzoate 2-amino-4-hydroxydihydropteridine-6-methenyltransferase (rxn02200_c0), EC 2.5.1.15
   ABEE + 6-hydroxymethyl dihydropterin -> H2O + Dihydropteroate  (cytosol)

5. GTP 8,9-hydrolase (rxn00302_c0), EC 3.5.4.16
   H2O + GTP -> Formamidopyrimidine nucleoside triphosphate  (cytosol)
   Genes: mptA

6. formamidopyrimidine nucleoside triphosphate amidohydrolase (rxn03419_c0), EC 3.5.4.16
   H2O + Formamidopyrimidine nucleoside triphosphate <-> Formate + H+ + 2,5-Diaminopyrimidine nucleoside triphosphate  (cytosol)
   Genes: mptA

7. 2,5-Diaminopyrimidine nucleoside triphosphate mutase (rxn03421_c0), EC 3.5.4.16
   2,5-Diaminopyrimidine nucleoside triphosphate <-> 2,5-Diamino-6-(5'-triphosphoryl-3',4'-trihydroxy-2'-oxopentyl)- amino-4-oxopyrimidine  (cytosol)
   Genes: mptA

8. 2-Amino-4-hydroxy-6-(erythro-1,2,3-trihydroxypropyl) dihydropteridine triphosphate hydrolase (rxn03174_c0), EC 3.5.4.16
   2,5-Diamino-6-(5'-triphosphoryl-3',4'-trihydroxy-2'-oxopentyl)- amino-4-oxopyrimidine -> H2O + 7,8-Dihydroneopterin 3'-triphosphate  (cytosol)
   Genes: mptA

9. 2-Amino-4-hydroxy-6-(erythro-1,2,3-trihydroxypropyl) dihydropteridine triphosphate phosphohydrolase (alkaline optimum) (rxn03167_c0), EC 3.1.3.1
   3 H2O + 7,8-Dihydroneopterin 3'-triphosphate -> 3 Phosphate + 3 H+ + Dihydroneopterin  (cytosol)

10. 2-amino-4-hydroxy-6-(D-erythro-1,2,3-trihydroxypropyl)-7,8-dihydropteridine glycolaldehyde-lyase (rxn02504_c0), EC 4.1.2.25
   Dihydroneopterin -> Glycolaldehyde + 6-hydroxymethyl dihydropterin  (cytosol)

Genes: mptA, MJ_RS01260